Peptidoglycan biosynthesis - Serratia nevei
KEGG pathway snev00550
Organism: Serratia nevei (Prokaryotes > Bacteria > Enterobacteria > Serratia)
The steps and any description are KEGG's general ones. This genome's genes are matched to them by orthology.
Class: Metabolism > Glycan biosynthesis and metabolism

Peptidoglycan is a macromolecule made of long aminosugar strands cross-linked by short peptides. It forms the cell wall in bacteria surrounding the cytoplasmic membrane. The glycan strands are typically comprised of repeating N-acetylglucosamine (GlcNAc) and N-acetylmuramic acid (MurNAc) disaccharides. Each MurNAc is linked to a peptide of three to five amino acid residues. Disaccharide subunits are first assembled on the cytoplasmic side of the bacterial membrane on a polyisoprenoid anchor (lipid I and II). Polymerization of disaccharide subunits by transglycosylases and cross-linking of glycan strands by transpeptidases occur on the other side of the membrane. Bacterial cell wall biosynthesis inhibitors form a major class of antibiotics.

## Reactions
  UDP-N-acetyl-alpha-D-glucosamine => UDP-N-acetyl-3-(1-carboxyvinyl)-D-glucosamine. Phosphoenolpyruvate + UDP-N-acetyl-alpha-D-glucosamine <=> UDP-N-acetyl-3-(1-carboxyvinyl)-D-glucosamine + Orthophosphate (R00660, EC 2.5.1.7). Catalysed by UDP-N-acetylglucosamine 1-carboxyvinyltransferase: murA (OI978_09255).
  UDP-N-acetyl-3-(1-carboxyvinyl)-D-glucosamine => UDP-N-acetylmuramate. UDP-N-acetylmuramate + NAD+ <=> UDP-N-acetyl-3-(1-carboxyvinyl)-D-glucosamine + NADH + H+ (R03191, EC 1.3.1.98). Catalysed by UDP-N-acetylmuramate dehydrogenase: murB (OI978_05245).
  UDP-N-acetylmuramate => UDP-N-acetylmuramoyl-L-alanine. ATP + UDP-N-acetylmuramate + L-Alanine <=> ADP + Orthophosphate + UDP-N-acetylmuramoyl-L-alanine (R03193, EC 6.3.2.8). Catalysed by UDP-N-acetylmuramate--alanine ligase: murC (OI978_02940).
  UDP-N-acetylmuramoyl-L-alanine => UDP-N-acetylmuramoyl-L-alanyl-D-glutamate. ATP + UDP-N-acetylmuramoyl-L-alanine + D-Glutamate <=> ADP + Orthophosphate + UDP-N-acetylmuramoyl-L-alanyl-D-glutamate (R02783, EC 6.3.2.9). Catalysed by UDP-N-acetylmuramoylalanine--D-glutamate ligase: murD (OI978_02955).
  UDP-N-acetylmuramoyl-L-alanyl-gamma-D-glutamyl-L-lysine + D-Alanyl-D-alanine => UDPMurNAc(oyl-L-Ala-D-gamma-Glu-L-Lys-D-Ala-D-Ala). ATP + UDP-N-acetylmuramoyl-L-alanyl-gamma-D-glutamyl-L-lysine + D-Alanyl-D-alanine <=> ADP + Orthophosphate + UDPMurNAc(oyl-L-Ala-D-gamma-Glu-L-Lys-D-Ala-D-Ala) (R04573, EC 6.3.2.10). Catalysed by UDP-N-acetylmuramoyl-tripeptide--D-alanyl-D-alanine ligase: murF (OI978_02965).
  UDPMurNAc(oyl-L-Ala-D-gamma-Glu-L-Lys-D-Ala-D-Ala) + di-trans,poly-cis-Undecaprenyl phosphate => MurAc(oyl-L-Ala-D-gamma-Glu-L-Lys-D-Ala-D-Ala)-diphospho-undecaprenol. UDPMurNAc(oyl-L-Ala-D-gamma-Glu-L-Lys-D-Ala-D-Ala) + di-trans,poly-cis-Undecaprenyl phosphate <=> UMP + MurAc(oyl-L-Ala-D-gamma-Glu-L-Lys-D-Ala-D-Ala)-diphospho-undecaprenol (R05629, EC 2.7.8.13). Catalysed by phospho-N-acetylmuramoyl-pentapeptide-transferase: mraY (OI978_02960).
  MurAc(oyl-L-Ala-D-gamma-Glu-L-Lys-D-Ala-D-Ala)-diphospho-undecaprenol => Undecaprenyl-diphospho-N-acetylmuramoyl-(N-acetylglucosamine)-L-alanyl-gamma-D-glutamyl-L-lysyl-D-alanyl-D-alanine. MurAc(oyl-L-Ala-D-gamma-Glu-L-Lys-D-Ala-D-Ala)-diphospho-undecaprenol + UDP-N-acetyl-alpha-D-glucosamine <=> Undecaprenyl-diphospho-N-acetylmuramoyl-(N-acetylglucosamine)-L-alanyl-gamma-D-glutamyl-L-lysyl-D-alanyl-D-alanine + UDP (R05662, EC 2.4.1.227). Catalysed by UDP-N-acetylglucosamine--N-acetylmuramyl-(pentapeptide) pyrophosphoryl-undecaprenol N-acetylglucosamine transferase: murG (OI978_02945).
  UDP-N-acetylmuramoyl-L-alanyl-D-glutamate => UDP-N-acetylmuramoyl-L-alanyl-gamma-D-glutamyl-meso-2,6-diaminopimelate. ATP + UDP-N-acetylmuramoyl-L-alanyl-D-glutamate + meso-2,6-Diaminoheptanedioate <=> ADP + Orthophosphate + UDP-N-acetylmuramoyl-L-alanyl-gamma-D-glutamyl-meso-2,6-diaminopimelate (R02788, EC 6.3.2.13). Catalysed by UDP-N-acetylmuramoyl-L-alanyl-D-glutamate--2,6-diaminopimelate ligase: murE (OI978_02970).
  UDP-N-acetylmuramoyl-L-alanyl-gamma-D-glutamyl-meso-2,6-diaminopimelate + D-Alanyl-D-alanine => UDP-N-acetylmuramoyl-L-alanyl-D-glutamyl-6-carboxy-L-lysyl-D-alanyl-D-alanine. ATP + UDP-N-acetylmuramoyl-L-alanyl-gamma-D-glutamyl-meso-2,6-diaminopimelate + D-Alanyl-D-alanine <=> ADP + Orthophosphate + UDP-N-acetylmuramoyl-L-alanyl-D-glutamyl-6-carboxy-L-lysyl-D-alanyl-D-alanine (R04617, EC 6.3.2.10). Catalysed by UDP-N-acetylmuramoyl-tripeptide--D-alanyl-D-alanine ligase: murF.
  UDP-N-acetylmuramoyl-L-alanyl-D-glutamyl-6-carboxy-L-lysyl-D-alanyl-D-alanine + di-trans,poly-cis-Undecaprenyl phosphate => Undecaprenyl-diphospho-N-acetylmuramoyl-L-alanyl-D-glutamyl-meso-2,6-diaminopimeloyl-D-alanyl-D-alanine. UDP-N-acetylmuramoyl-L-alanyl-D-glutamyl-6-carboxy-L-lysyl-D-alanyl-D-alanine + di-trans,poly-cis-Undecaprenyl phosphate <=> UMP + Undecaprenyl-diphospho-N-acetylmuramoyl-L-alanyl-D-glutamyl-meso-2,6-diaminopimeloyl-D-alanyl-D-alanine (R05630, EC 2.7.8.13). Catalysed by phospho-N-acetylmuramoyl-pentapeptide-transferase: mraY.
  Undecaprenyl-diphospho-N-acetylmuramoyl-L-alanyl-D-glutamyl-meso-2,6-diaminopimeloyl-D-alanyl-D-alanine => Undecaprenyl-diphospho-N-acetylmuramoyl-(N-acetylglucosamine)-L-alanyl-D-glutamyl-meso-2,6-diaminopimeloyl-D-alanyl-D-alanine. Undecaprenyl-diphospho-N-acetylmuramoyl-L-alanyl-D-glutamyl-meso-2,6-diaminopimeloyl-D-alanyl-D-alanine + UDP-N-acetyl-alpha-D-glucosamine <=> Undecaprenyl-diphospho-N-acetylmuramoyl-(N-acetylglucosamine)-L-alanyl-D-glutamyl-meso-2,6-diaminopimeloyl-D-alanyl-D-alanine + UDP (R05032, EC 2.4.1.227). Catalysed by UDP-N-acetylglucosamine--N-acetylmuramyl-(pentapeptide) pyrophosphoryl-undecaprenol N-acetylglucosamine transferase: murG.
  UDP-N-acetyl-3-(1-carboxyvinyl)-D-glucosamine => UDP-N-acetylmuramate. UDP-N-acetylmuramate + NADP+ <=> UDP-N-acetyl-3-(1-carboxyvinyl)-D-glucosamine + NADPH + H+ (R03192, EC 1.3.1.98). Catalysed by UDP-N-acetylmuramate dehydrogenase: murB.
  D-Alanine <=> D-Alanyl-D-alanine. ATP + 2 D-Alanine <=> ADP + Orthophosphate + D-Alanyl-D-alanine (R01150, EC 6.3.2.4). Catalysed by D-alanine-D-alanine ligase: OI978_02935, ddlA (OI978_27005).
  trans,trans-Farnesyl diphosphate => di-trans,poly-cis-Undecaprenyl diphosphate. trans,trans-Farnesyl diphosphate + 8 Isopentenyl diphosphate <=> di-trans,poly-cis-Undecaprenyl diphosphate + 8 Diphosphate (R06447, EC 2.5.1.31). Catalysed by undecaprenyl diphosphate synthase: ispU (OI978_12475).
  di-trans,poly-cis-Undecaprenyl diphosphate => di-trans,poly-cis-Undecaprenyl phosphate. di-trans,poly-cis-Undecaprenyl diphosphate + H2O <=> di-trans,poly-cis-Undecaprenyl phosphate + Orthophosphate (R05627, EC 3.6.1.27). Catalysed by undecaprenyl-diphosphatase: bacA (OI978_09790); undecaprenyl-diphosphatase: ybjG (OI978_25525).

## Other genes on the map
  mtgA (OI978_09335): monofunctional biosynthetic peptidoglycan transglycosylase [K03814; EC 2.4.99.28]
  mrcA (OI978_07985): peptidoglycan glycosyltransferase/peptidoglycan DD-transpeptidase MrcA [K05366; EC 2.4.99.28, 3.4.16.4]
  mrcB (OI978_10930): bifunctional glycosyl transferase/transpeptidase [K05365; EC 2.4.99.28, 3.4.16.4]
  pbpC (OI978_12415): penicillin-binding protein 1C [K05367; EC 2.4.99.28]
  mrdA (OI978_19890): penicillin-binding protein 2 [K05515; EC 3.4.16.4]
  mrdA (OI978_00680): peptidoglycan DD-transpeptidase MrdA [K05515; EC 3.4.16.4]
  OI978_02975: peptidoglycan glycosyltransferase FtsI [K03587; EC 3.4.16.4]
  OI978_19895: penicillin-binding transpeptidase domain-containing protein [K03587; EC 3.4.16.4]
  dacD (OI978_21780): serine-type D-Ala-D-Ala carboxypeptidase DacD [K07258; EC 3.4.16.4]
  OI978_25620: serine hydrolase [K07258; EC 3.4.16.4]
  dacA (OI978_00695): D-alanyl-D-alanine carboxypeptidase DacA [K07258; EC 3.4.16.4]
  dacB (OI978_04500): serine-type D-Ala-D-Ala carboxypeptidase [K07259; EC 3.4.16.4, 3.4.21.-]
  dacB (OI978_01175): D-alanyl-D-alanine carboxypeptidase/D-alanyl-D-alanine-endopeptidase [K07259; EC 3.4.16.4, 3.4.21.-]
